Thiamine diphosphate biosynthesis in Gemmata massiliana

Class: Cofactor biosynthesis. Proteins placed by automatic annotation (unreviewed entries).

Sub-pathway: thiamine phosphate from 4-amino-2-methyl-5-diphosphomethylpyrimidine and 4-methyl-5-(2-phosphoethyl)-thiazole
Step 1 of 1: thiamine phosphate synthase (EC 2.5.1.3). Genes: thiE (SOIL9_30720, A0A6P2D592)
  4-methyl-5-(2-phosphooxyethyl)-thiazole + 4-amino-2-methyl-5-(diphosphooxymethyl)pyrimidine + H(+) = thiamine phosphate + diphosphate [RHEA:22328]
  2-(2-carboxy-4-methylthiazol-5-yl)ethyl phosphate + 4-amino-2-methyl-5-(diphosphooxymethyl)pyrimidine + 2 H(+) = thiamine phosphate + CO2 + diphosphate [RHEA:47848]
  2-[(2R,5Z)-2-carboxy-4-methylthiazol-5(2H)-ylidene]ethyl phosphate + 4-amino-2-methyl-5-(diphosphooxymethyl)pyrimidine + 2 H(+) = thiamine phosphate + CO2 + diphosphate [RHEA:47844]

Sub-pathway: thiamine diphosphate from thiamine phosphate
Step 1 of 1: thiamine-phosphate kinase (EC 2.7.4.16). Genes: thiL (SOIL9_42500, A0A6P2D077)
  thiamine phosphate + ATP = thiamine diphosphate + ADP [RHEA:15913]

Not placed at a step:
Member: phosphomethylpyrimidine synthase (EC 4.1.99.17). Genes: thiC (SOIL9_16230, A0A6P2D464)
  5-amino-1-(5-phospho-beta-D-ribosyl)imidazole + S-adenosyl-L-methionine = 4-amino-2-methyl-5-(phosphooxymethyl)pyrimidine + CO + 5'-deoxyadenosine + formate + L-methionine + 3 H(+) [RHEA:24840]
Member: thiazole synthase (EC 2.8.1.10). Genes: thiG (SOIL9_37390, A0A6P2D0T4)
  [ThiS sulfur-carrier protein]-C-terminal-Gly-aminoethanethioate + 2-iminoacetate + 1-deoxy-D-xylulose 5-phosphate = [ThiS sulfur-carrier protein]-C-terminal Gly-Gly + 2-[(2R,5Z)-2-carboxy-4-methylthiazol-5(2H)-ylidene]ethyl phosphate + 2 H2O + H(+) [RHEA:26297]
